# MAGED4B
Organism: Homo sapiens
Evidence: text mining, prediction, high-throughput screens or automatic expansion of pathway diagrams; not curated as such by hand
Identifier: Q96JG8
Protein name: Melanoma-associated antigen D4

Text-mined or predicted regulation:
1. Transcription factors without a cited paper, each regulates transcription of MAGED4B: CTCF, ETS1, MITF [PAZAR, DoRothEA confidence D]